RNA polymerase in Escherichia coli K-12 sub MG1655

Genome GCF_000005845.2 (Gammaproteobacteria); 8 of 16 orthologous groups present.

- RpoA, DNA-directed RNA polymerase, alpha subunit/40 kD subunit (COG0202): b3295 (NP_417754.1, 329 aa)
- RpoB, DNA-directed RNA polymerase, beta subunit/140 kD subunit (COG0085): b3987 (NP_418414.1, 1342 aa)
- RpoC, DNA-directed RNA polymerase, beta' subunit/160 kD subunit (COG0086): b3988 (NP_418415.1, 1407 aa)
- RpoD, DNA-directed RNA polymerase, sigma subunit (sigma70/sigma32) (COG0568): b2741 (NP_417221.1, 330 aa), b3067 (NP_417539.1, 613 aa), b3461 (NP_417918.1, 284 aa)
- RpoE, DNA-directed RNA polymerase specialized sigma subunit, sigma24 family (COG1595): b2573 (NP_417068.1, 191 aa), b4293 (NP_418713.1, 173 aa)
- RpoN, DNA-directed RNA polymerase specialized sigma subunit, sigma54 homolog (COG1508): b3202 (NP_417669.1, 477 aa)
- RpoZ, DNA-directed RNA polymerase, subunit K/omega (COG1758): b3649 (NP_418106.1, 91 aa)
- FliA, DNA-directed RNA polymerase specialized sigma subunit (COG1191): b1922 (NP_416432.3, 239 aa)
Not found in this genome: RpoE (COG3343), RpoEps (COG5503), RpoF (COG1460), RPB5 (COG2012), RPB7 (COG1095), RPB9 (COG1594), RPB11 (COG1761), RPC10 (COG1996)
